KBase model GCF_000026105.1: Starch and sucrose metabolism
Organism: Pseudomonas entomophila L48
6 reactions and 4 genes.
The model file names no subsystems; reactions are grouped by the subsystem or pathway that their identifiers have in BiGG, VMH, KEGG or MetaCyc, so a group may be only a fragment of its pathway.

reaction | equation | compartment | EC | gene rule | PMID
rxn01134_c0: Maltose alpha-D-glucosylmutase | Maltose <-> TRHL | cytosol | 5.4.99.16 | treS [PSEEN_RS09515] | -
rxn00020_c0: cellobiose glucohydrolase | H2O + CELB -> 2 beta-D-Glucose | cytosol | 3.2.1.21 | bglX [PSEEN_RS20080] | -
rxn01967_c0: beta-D-Glucose 1-phosphate 1,6-phosphomutase | beta-D-Glucose 1-phosphate <-> beta-D-Glucose 6-phosphate | cytosol | 5.4.2.6 | PSEEN_RS13950 | -
rxn08126_c0: Amylomaltase (maltotriose) | Maltose + Amylotriose <-> D-Glucose + Maltotetraose | cytosol | 2.4.1.25, 2.4.1.8, 3.2.1.20 | malQ [PSEEN_RS09545] | -
rxn08127_c0: Amylomaltase (maltotetraose) | Maltose + Maltotetraose <-> D-Glucose + Maltopentaose | cytosol | 2.4.1.25, 2.4.1.8, 3.2.1.20 | malQ [PSEEN_RS09545] | -
rxn08128_c0: Amylomaltase (maltopentaose) | Maltose + Maltopentaose <-> D-Glucose + Maltohexaose | cytosol | 2.4.1.25, 2.4.1.8, 3.2.1.20 | malQ [PSEEN_RS09545] | -

Genes: malQ, treS, bglX, PSEEN_RS13950